A KEGG organism pathway
Organism: Wigglesworthia glossinidia endosymbiont of Glossina morsitans morsitan (Prokaryotes > Bacteria > Enterobacteria > Wigglesworthia)
Derived from the reference map by orthology, which does not show that the pathway is active here.

[Reaction sequence 1]
1. D-Fructose 6-phosphate + D-Glyceraldehyde 3-phosphate <=> D-Erythrose 4-phosphate + D-Xylulose 5-phosphate (R01067, EC 2.2.1.1). Catalysed by transketolase: WIGMOR_0165.
2. D-Erythrose 4-phosphate + D-Fructose 6-phosphate <=> Sedoheptulose 7-phosphate + D-Glyceraldehyde 3-phosphate. Sedoheptulose 7-phosphate + D-Glyceraldehyde 3-phosphate <=> D-Erythrose 4-phosphate + D-Fructose 6-phosphate (R08575, EC 2.2.1.2). Catalysed by transaldolase: talA (WIGMOR_0164).
3. Sedoheptulose 7-phosphate + D-Glyceraldehyde 3-phosphate <=> D-Ribose 5-phosphate + D-Xylulose 5-phosphate (R01641, EC 2.2.1.1). Catalysed by transketolase: WIGMOR_0165.
4. D-Xylulose 5-phosphate <=> D-Ribulose 5-phosphate. D-Ribulose 5-phosphate <=> D-Xylulose 5-phosphate (R01529, EC 5.1.3.1). Catalysed by ribulose-phosphate 3-epimerase: rpe (WIGMOR_0167).
5. D-Ribulose 5-phosphate <=> D-Ribose 5-phosphate. D-Ribose 5-phosphate <=> D-Ribulose 5-phosphate (R01056, EC 5.3.1.6). Catalysed by ribose 5-phosphate isomerase A: rpiA (WIGMOR_0255).

[Reaction sequence 2 (genes listed for only part of it)]
1. beta-D-Glucose 6-phosphate => D-Glucono-1,5-lactone 6-phosphate. Reaction R02736 or R10907. No gene is listed for this step.
2. D-Glucono-1,5-lactone 6-phosphate => 6-Phospho-D-gluconate. Reaction R02035. No gene is listed for this step.
3. 6-Phospho-D-gluconate => D-Ribulose 5-phosphate. Reaction R01528 or R10221. No gene is listed for this step.
4. D-Ribulose 5-phosphate <=> D-Xylulose 5-phosphate. Reaction R01529 (rpe), as in step 4 of reaction sequence 1.
5. From the product of step 3: D-Ribulose 5-phosphate <=> D-Ribose 5-phosphate. Reaction R01056 (rpiA), as in step 5 of reaction sequence 1.
6. D-Ribose 5-phosphate + D-Xylulose 5-phosphate <=> Sedoheptulose 7-phosphate + D-Glyceraldehyde 3-phosphate. Reaction R01641 (WIGMOR_0165), as in step 3 of reaction sequence 1.
7. Sedoheptulose 7-phosphate + D-Glyceraldehyde 3-phosphate <=> D-Erythrose 4-phosphate + D-Fructose 6-phosphate. Reaction R08575 (talA), as in step 2 of reaction sequence 1.
8. D-Erythrose 4-phosphate + D-Xylulose 5-phosphate <=> D-Fructose 6-phosphate + D-Glyceraldehyde 3-phosphate. Reaction R01067 (WIGMOR_0165), as in step 1 of reaction sequence 1.
9. D-Fructose 6-phosphate <=> alpha-D-Glucose 6-phosphate. alpha-D-Glucose 6-phosphate <=> D-Fructose 6-phosphate (R13199, EC 5.3.1.9). Catalysed by glucose-6-phosphate isomerase: pgi (WIGMOR_0144).
10. alpha-D-Glucose 6-phosphate <=> beta-D-Glucose 6-phosphate (R02739, EC 5.3.1.9). Catalysed by glucose-6-phosphate isomerase: pgi.

[Further reactions]
  D-Fructose 1,6-bisphosphate <=> D-Glyceraldehyde 3-phosphate. D-Fructose 1,6-bisphosphate <=> Glycerone phosphate + D-Glyceraldehyde 3-phosphate (R01068, EC 4.1.2.13). Catalysed by fructose-bisphosphate aldolase, class II: fbaA (WIGMOR_0468).
  D-Ribose 5-phosphate <=> 5-Phospho-alpha-D-ribose 1-diphosphate. ATP + D-Ribose 5-phosphate <=> AMP + 5-Phospho-alpha-D-ribose 1-diphosphate (R01049, EC 2.7.6.1). Catalysed by ribose-phosphate pyrophosphokinase: prsA (WIGMOR_0418).
  D-Fructose 1,6-bisphosphate => D-Fructose 6-phosphate. D-Fructose 1,6-bisphosphate + H2O <=> D-Fructose 6-phosphate + Orthophosphate (R00762, EC 3.1.3.11). Catalysed by fructose-1,6-bisphosphatase I: fbp (WIGMOR_0278).
  alpha-D-Glucose 6-phosphate <=> beta-D-Fructose 6-phosphate (R02740, EC 5.3.1.9). Catalysed by glucose-6-phosphate isomerase: pgi.
  alpha-D-Ribose 1-phosphate <=> D-Ribose 5-phosphate (R01057, EC 5.4.2.2). Catalysed by phosphoglucomutase: pgm (WIGMOR_0337).

Name of this pathway: Pentose phosphate pathway - Wigglesworthia glossinidia endosymbiont of Glossina morsitans morsitan
KEGG pathway wgl00030
Class: Metabolism > Carbohydrate metabolism

[Modules complete in this genome]
  PRPP biosynthesis, ribose-5P => PRPP (M00005)
  Pentose phosphate pathway, non-oxidative phase, fructose-6P => ribose-5P (M00007)
